# Chromatin organisation > post-translational histone modification

Organism: Asparagus officinalis
Source: MapMan bin assignment (PLAZA 5.0)

Chromatin organisation > post-translational histone modification > histone acetylation (23):
evm.TU.AsparagusV1_01.2274.V1.1 evm.TU.AsparagusV1_01.2743.V1.1 evm.TU.AsparagusV1_01.407.V1.1 evm.TU.AsparagusV1_01.979.V1.1 evm.TU.AsparagusV1_02.137.V1.1 evm.TU.AsparagusV1_02.197.V1.1 evm.TU.AsparagusV1_03.1727.V1.1 evm.TU.AsparagusV1_03.2067.V1.1 evm.TU.AsparagusV1_03.2358.V1.1 evm.TU.AsparagusV1_05.1710.V1.1 evm.TU.AsparagusV1_05.3073.V1.1 evm.TU.AsparagusV1_05.3225.V1.1 evm.TU.AsparagusV1_06.587.V1.1 evm.TU.AsparagusV1_06.634.V1.1 evm.TU.AsparagusV1_06.828.V1.1 evm.TU.AsparagusV1_07.2266.V1.1 evm.TU.AsparagusV1_07.2913.V1.1 evm.TU.AsparagusV1_07.934.V1.1 evm.TU.AsparagusV1_08.3457.V1.1 evm.TU.AsparagusV1_08.488.V1.1 evm.TU.AsparagusV1_08.489.V1.1 evm.TU.AsparagusV1_09.374.V1.1 evm.TU.AsparagusV1_10.1568.V1.1

Chromatin organisation > post-translational histone modification > histone deacetylation (19):
- evm.TU.AsparagusV1_08.1343.V1.1
- evm.TU.AsparagusV1_01.1149.V1.1
- evm.TU.AsparagusV1_10.939.V1.1
- evm.TU.AsparagusV1_03.3063.V1.1
- evm.TU.AsparagusV1_09.228.V1.1
- evm.TU.AsparagusV1_07.498.V1.1
- evm.TU.AsparagusV1_01.2685.V1.1
- evm.TU.AsparagusV1_01.2263.V1.1
- evm.TU.AsparagusV1_04.1842.V1.1
- evm.TU.AsparagusV1_10.1681.V1.1
- evm.TU.AsparagusV1_05.2230.V1.1
- evm.TU.AsparagusV1_01.2813.V1.1
- evm.TU.AsparagusV1_03.2584.V1.1
- evm.TU.AsparagusV1_03.441.V1.1
- evm.TU.AsparagusV1_10.1409.V1.1
- evm.TU.AsparagusV1_08.2800.V1.1
- evm.TU.AsparagusV1_08.1536.V1.1
- evm.TU.AsparagusV1_06.1100.V1.1
- evm.TU.AsparagusV1_02.853.V1.1

Chromatin organisation > post-translational histone modification > histone lysine methylation (66):
- evm.TU.AsparagusV1_01.1761.V1.1
- evm.TU.AsparagusV1_01.1762.V1.1
- evm.TU.AsparagusV1_01.2598.V1.1
- evm.TU.AsparagusV1_01.3065.V1.1
- evm.TU.AsparagusV1_01.311.V1.1
- evm.TU.AsparagusV1_01.3313.V1.1
- evm.TU.AsparagusV1_01.3334.V1.1
- evm.TU.AsparagusV1_01.3365.V1.1
- evm.TU.AsparagusV1_01.3402.V1.1
- evm.TU.AsparagusV1_01.58.V1.1
- evm.TU.AsparagusV1_02.2209.V1.1
- evm.TU.AsparagusV1_02.745.V1.1
- evm.TU.AsparagusV1_03.1097.V1.1
- evm.TU.AsparagusV1_03.1440.V1.1
- evm.TU.AsparagusV1_03.1856.V1.1
- evm.TU.AsparagusV1_03.261.V1.1
- evm.TU.AsparagusV1_03.2908.V1.1
- evm.TU.AsparagusV1_03.515.V1.1
- evm.TU.AsparagusV1_03.719.V1.1
- evm.TU.AsparagusV1_04.1203.V1.1
- evm.TU.AsparagusV1_04.1313.V1.1
- evm.TU.AsparagusV1_04.178.V1.1
- evm.TU.AsparagusV1_04.2102.V1.1
- evm.TU.AsparagusV1_04.2646.V1.1
- evm.TU.AsparagusV1_04.590.V1.1
- evm.TU.AsparagusV1_04.927.V1.1
- evm.TU.AsparagusV1_05.1006.V1.1
- evm.TU.AsparagusV1_05.1460.V1.1
- evm.TU.AsparagusV1_05.1616.V1.1
- evm.TU.AsparagusV1_05.1642.V1.1
- evm.TU.AsparagusV1_05.2001.V1.1
- evm.TU.AsparagusV1_05.2463.V1.1
- evm.TU.AsparagusV1_05.2571.V1.1
- evm.TU.AsparagusV1_05.2829.V1.1
- evm.TU.AsparagusV1_05.3090.V1.1
- evm.TU.AsparagusV1_06.1069.V1.1
- evm.TU.AsparagusV1_06.1648.V1.1
- evm.TU.AsparagusV1_06.1911.V1.1
- evm.TU.AsparagusV1_06.253.V1.1
- evm.TU.AsparagusV1_07.1673.V1.1
- evm.TU.AsparagusV1_07.2022.V1.1
- evm.TU.AsparagusV1_07.2189.V1.1
- evm.TU.AsparagusV1_07.2859.V1.1
- evm.TU.AsparagusV1_07.3307.V1.1
- evm.TU.AsparagusV1_07.3455.V1.1
- evm.TU.AsparagusV1_07.3542.V1.1
- evm.TU.AsparagusV1_07.3833.V1.1
- evm.TU.AsparagusV1_08.1185.V1.1
- evm.TU.AsparagusV1_08.139.V1.1
- evm.TU.AsparagusV1_08.1457.V1.1
- evm.TU.AsparagusV1_08.1831.V1.1
- evm.TU.AsparagusV1_08.1832.V1.1
- evm.TU.AsparagusV1_08.2610.V1.1
- evm.TU.AsparagusV1_08.2614.V1.1
- evm.TU.AsparagusV1_08.294.V1.1
- evm.TU.AsparagusV1_08.3415.V1.1
- evm.TU.AsparagusV1_08.409.V1.1
- evm.TU.AsparagusV1_08.927.V1.1
- evm.TU.AsparagusV1_09.142.V1.1
- evm.TU.AsparagusV1_09.230.V1.1
- evm.TU.AsparagusV1_10.1583.V1.1
- evm.TU.AsparagusV1_10.303.V1.1
- evm.TU.AsparagusV1_10.360.V1.1
- evm.TU.AsparagusV1_Unassigned.525.V1.1
- evm.TU.AsparagusV1_Unassigned.768.V1.1
- evm.TU.AsparagusV1_Unassigned.961.V1.1

Chromatin organisation > post-translational histone modification > histone arginine methylation (5):
- evm.TU.AsparagusV1_06.930.V1.1
- evm.TU.AsparagusV1_01.2063.V1.1
- evm.TU.AsparagusV1_10.1236.V1.1
- evm.TU.AsparagusV1_08.3158.V1.1
- evm.TU.AsparagusV1_01.296.V1.1

Chromatin organisation > post-translational histone modification > histone phosphorylation (8):
evm.TU.AsparagusV1_08.2920.V1.1, evm.TU.AsparagusV1_07.3288.V1.1, evm.TU.AsparagusV1_05.2643.V1.1, evm.TU.AsparagusV1_01.277.V1.1, evm.TU.AsparagusV1_05.226.V1.1, evm.TU.AsparagusV1_07.3619.V1.1, evm.TU.AsparagusV1_05.2669.V1.1, evm.TU.AsparagusV1_07.3116.V1.1

Chromatin organisation > post-translational histone modification > PRC1 bifunctional histone ubiquitination and methylation reader complex (20):
evm.TU.AsparagusV1_02.1084.V1.1, evm.TU.AsparagusV1_02.533.V1.1, evm.TU.AsparagusV1_03.1134.V1.1, evm.TU.AsparagusV1_07.3206.V1.1, evm.TU.AsparagusV1_03.2000.V1.1, evm.TU.AsparagusV1_08.69.V1.1, evm.TU.AsparagusV1_01.169.V1.1, evm.TU.AsparagusV1_09.419.V1.1, evm.TU.AsparagusV1_05.912.V1.1, evm.TU.AsparagusV1_05.3182.V1.1, evm.TU.AsparagusV1_07.533.V1.1, evm.TU.AsparagusV1_03.1294.V1.1, evm.TU.AsparagusV1_03.2258.V1.1, evm.TU.AsparagusV1_07.3494.V1.1, evm.TU.AsparagusV1_07.1154.V1.1, evm.TU.AsparagusV1_08.3421.V1.1, evm.TU.AsparagusV1_03.583.V1.1, evm.TU.AsparagusV1_07.531.V1.1, evm.TU.AsparagusV1_07.3820.V1.1, evm.TU.AsparagusV1_02.257.V1.1

Identifier: 12.3
Parent bin: Chromatin organisation
Child terms with annotated genes: Chromatin organisation > post-translational histone modification > histone acetylation (23); Chromatin organisation > post-translational histone modification > histone deacetylation (19); Chromatin organisation > post-translational histone modification > histone lysine methylation (66); Chromatin organisation > post-translational histone modification > histone arginine methylation (5); Chromatin organisation > post-translational histone modification > histone phosphorylation (8); Chromatin organisation > post-translational histone modification > PRC1 bifunctional histone ubiquitination and methylation reader complex (20)
